Organism: Coraliomargarita akajimensis DSM 45221. Proteins placed by automatic annotation (unreviewed entries).

Sub-pathway: 5-aminolevulinate from L-glutamyl-tRNA(Glu)
Step 1 of 2: glutamyl-tRNA reductase (EC 1.2.1.70). Genes: hemA (Caka_2415, D5ENF5)
  (S)-4-amino-5-oxopentanoate + tRNA(Glu) + NADP(+) = L-glutamyl-tRNA(Glu) + NADPH + H(+) [RHEA:12344]
Step 2 of 2: glutamate-1-semialdehyde 2,1-aminomutase (EC 5.4.3.8). Genes: hemL (Caka_2914, D5ER83)
  (S)-4-amino-5-oxopentanoate = 5-aminolevulinate [RHEA:14265]

Sub-pathway: coproporphyrinogen-III from 5-aminolevulinate
Step 1 of 4: porphobilinogen synthase (EC 4.2.1.24). Genes: Caka_1540 (D5EJG0)
  2 5-aminolevulinate = porphobilinogen + 2 H2O + H(+) [RHEA:24064]
Step 4 of 4: uroporphyrinogen decarboxylase (EC 4.1.1.37). Genes: hemE (Caka_0261, D5ELW2)
  uroporphyrinogen III + 4 H(+) = coproporphyrinogen III + 4 CO2 [RHEA:19865]

Sub-pathway: protoporphyrinogen-IX from coproporphyrinogen-III (AdoMet route)
Step 1 of 1: coproporphyrinogen dehydrogenase (EC 1.3.98.3). Genes: Caka_2769 (D5EQH0)
  coproporphyrinogen III + 2 S-adenosyl-L-methionine = protoporphyrinogen IX + 2 5'-deoxyadenosine + 2 L-methionine + 2 CO2 [RHEA:15425]

Sub-pathway: protoporphyrinogen-IX from coproporphyrinogen-III (O2 route)
Step 1 of 1: coproporphyrinogen oxidase (EC 1.3.3.3). Genes: hemF (Caka_0262, D5ELW3)
  coproporphyrinogen III + O2 + 2 H(+) = protoporphyrinogen IX + 2 CO2 + 2 H2O [RHEA:18257]

Pathway: protoporphyrin-IX biosynthesis (porphyrin-containing compound metabolism) in Coraliomargarita akajimensis DSM 45221.
